(R,R)-butane-2,3-diol biosynthesis in Pontibacter burrus

Class: Polyol metabolism. Proteins placed by automatic annotation (unreviewed entries).

Other members. Genes: GXP69_00950 (A0A6B3LQI2)
